Heme O biosynthesis in Nitrosopumilus maritimus SCM1

Class: Porphyrin-containing compound metabolism. Proteins placed by automatic annotation (unreviewed entries).

Sub-pathway: heme O from protoheme
Step 1 of 1: heme o synthase (EC 2.5.1.141). Genes: ctaB (Nmar_1225, A9A5W6), ctaB (Nmar_1588, A9A606)
  heme b + (2E,6E)-farnesyl diphosphate + H2O = Fe(II)-heme o + diphosphate [RHEA:28070]
